4 hydroxyphenylacetate catabolism in Deinococcus murrayi DSM 11303
Subsystem of EMBL GEMs Deinococcus murrayi DSM 11303, a genome-scale metabolic model of Deinococcus murrayi DSM 11303. It holds 8 reactions and 6 genes.
The model file names no subsystems; reactions are grouped by the subsystem or pathway that their identifiers have in BiGG, VMH, KEGG or MetaCyc, so a group may be only a fragment of its pathway.

1. 4 hydroxyphenylacetate 3 monooxygenase FADH2, EC 1.14.14.9
   FADH2 + O2 + 4-Hydroxyphenylacetate -> FAD + H2O + 3-4-Dihydroxyphenylacetate  (cytosol)
   Genes: WP_027460180.1 or WP_027461231.1

2. 3 4 dihydroxyphenylacetate 2 3 dioxygenase, EC 1.13.11.15
   O2 + 3-4-Dihydroxyphenylacetate -> H+ + 2-Hydroxy-5-carboxymethylmuconate-Semialdehyde  (cytosol)

3. 4 carboxy 2 hydroxymuconate 6 semialdehyde dehydrogenase, EC 1.2.1.60
   H2O + NAD+ + 2-Hydroxy-5-carboxymethylmuconate-Semialdehyde -> 2 H+ + NADH + 5-Carboxymethyl-2-hydroxymuconate  (cytosol)
   Genes: WP_027461234.1

4. 5 carboxymethyl 2 hydroxymuconate delta isomerase, EC 5.3.3.10
   5-Carboxymethyl-2-hydroxymuconate -> 5-Carboxy-2-oxohept-3-enedioate  (cytosol)

5. 5 carboxy 2 oxohept 3 enedioate decarboxylation
   H+ + 5-Carboxy-2-oxohept-3-enedioate -> CO2 + 2-Hydroxyhepta-2-4-dienedioate  (cytosol)
   Genes: WP_027461236.1

6. 2hh24dd hydratase
   H2O + 2-Hydroxyhepta-2-4-dienedioate -> 4-Hydroxy-2-ketopimelate  (cytosol)
   Genes: WP_027461229.1

7. 4h2kpi Lyase, EC 4.1.2.52
   4-Hydroxy-2-ketopimelate -> Pyruvate + Succinic semialdehyde  (cytosol)
   Genes: WP_027461228.1

8. 4 hydroxyphenylacetate 3 monooxygenase nadh, EC 1.14.14.9
   H+ + NADH + O2 + 4-Hydroxyphenylacetate -> H2O + NAD+ + 3-4-Dihydroxyphenylacetate  (cytosol)
   Genes: WP_027460180.1 or WP_027461231.1